A KEGG organism pathway
Organism: Brucella melitensis bv. 1 16M (Prokaryotes > Bacteria > Alphaproteobacteria > Brucella)
Genes are placed on KEGG's reference pathway by orthology. The organism may not use every step.

Genes
  BMEI2056: DNA polymerase iii, epsilon chain [K02342; EC 2.7.7.7]
  BMEII0650: DNA polymerase iii, epsilon chain [K02342; EC 2.7.7.7]
  BMEII0290: DNA polymerase iii, alpha chain [K02342; EC 2.7.7.7]
  BMEI1137: DNA polymerase iii, alpha chain [K02337; EC 2.7.7.7]
  BMEI1908: DNA polymerase iii subunits gamma and tau [K02343; EC 2.7.7.7]
  BMEI0988: DNA polymerase iii, delta' subunit [K02341; EC 2.7.7.7]
  BMEI0011: DNA polymerase iii, delta subunit [K02340; EC 2.7.7.7]
  BMEI1260: DNA polymerase iii, chi subunit [K02339; EC 2.7.7.7]
  BMEI1942: DNA polymerase iii, beta chain [K02338; EC 2.7.7.7]
  BMEI1485: replicative DNA helicase [K02314; EC 5.6.2.3]
  BMEI0530: DNA primase [K02316; EC 2.7.7.101]
  BMEI0880: single-strand binding protein [K03111]
  BMEI1457: ribonuclease hi [K03469; EC 3.1.26.4]
  BMEI1542: ribonuclease hii [K03470; EC 3.1.26.4]
  BMEI1825: DNA polymerase i [K02335; EC 2.7.7.7]
  BMEI0589: nad-dependent DNA ligase [K01972; EC 6.5.1.2]

This pathway is DNA replication - Brucella melitensis bv. 1 16M.
KEGG pathway bme03030
Class: Genetic Information Processing > Replication and repair

A complex network of interacting proteins and enzymes is required for DNA replication. Generally, DNA replication follows a multistep enzymatic pathway. At the DNA replication fork, a DNA helicase (DnaB or MCM complex) precedes the DNA synthetic machinery and unwinds the duplex parental DNA in cooperation with the SSB or RPA. On the leading strand, replication occurs continuously in a 5 to 3 direction, whereas on the lagging strand, DNA replication occurs discontinuously by synthesis and joining of short Okazaki fragments. In prokaryotes, the leading strand replication apparatus consists of a DNA polymerase (pol III core), a sliding clamp (beta), and a clamp loader (gamma delta complex). The DNA primase (DnaG) is needed to form RNA primers. Normally, during replication of the lagging-strand DNA template, an RNA primer is removed either by an RNase H or by the 5 to 3 exonuclease activity of DNA pol I, and the DNA ligase joins the Okazaki fragments. In eukaryotes, three DNA polymerases (alpha, delta, and epsilon) have been identified. DNA primase forms a permanent complex with DNA polymerase alpha. PCNA and RFC function as a clamp and a clamp loader. FEN 1 and RNase H1 remove the RNA from the Okazaki fragments and DNA ligase I joins the DNA.
